Organism: Brucella gallinifaecis. Proteins placed by automatic annotation (unreviewed entries).

Sub-pathway: malonyl-CoA from acetyl-CoA
Step 1 of 1: biotin carboxylase (EC 6.3.4.14). Genes: accC (FHY56_10925, A0A502BN97)
  N(6)-biotinyl-L-lysyl-[protein] + hydrogencarbonate + ATP = N(6)-carboxybiotinyl-L-lysyl-[protein] + ADP + phosphate + H(+) [RHEA:13501]
Step 1 of 1: acetyl-CoA carboxytransferase (EC 2.1.3.15). Genes: accD (FHY56_15705, A0A502BHW5), accA (FHY56_12685, A0A502BL75)
  N(6)-carboxybiotinyl-L-lysyl-[protein] + acetyl-CoA = N(6)-biotinyl-L-lysyl-[protein] + malonyl-CoA [RHEA:54728]

Pathway: malonyl-CoA biosynthesis (lipid metabolism) in Brucella gallinifaecis.
